Organism: Acetobacter orleanensis. Proteins placed by automatic annotation (unreviewed entries).

Sub-pathway: protein N(6)-(lipoyl)lysine from octanoyl-[acyl-carrier-protein]
Step 1 of 2: lipoyl(octanoyl) transferase (EC 2.3.1.181). Genes: lipB (AOR01nite_01790, A0A4Y3TIA5)
  octanoyl-[ACP] + L-lysyl-[protein] = N(6)-octanoyl-L-lysyl-[protein] + holo-[ACP] + H(+) [RHEA:17665]
Step 2 of 2: lipoyl synthase (EC 2.8.1.8). Genes: lipA (AOR01nite_00740, A0A4Y3TKR7)
  [[Fe-S] cluster scaffold protein carrying a second [4Fe-4S](2+) cluster] + N(6)-octanoyl-L-lysyl-[protein] + 2 oxidized [2Fe-2S]-[ferredoxin] + 2 S-adenosyl-L-methionine + 4 H(+) = [[Fe-S] cluster scaffold protein] + N(6)-[(R)-dihydrolipoyl]-L-lysyl-[protein] + 4 Fe(3+) + 2 hydrogen sulfide + 2 5'-deoxyadenosine + 2 L-methionine + 2 reduced [2Fe-2S]-[ferredoxin] [RHEA:16585]

Pathway: protein lipoylation via endogenous pathway (protein modification) in Acetobacter orleanensis.
